# Steroid biosynthesis - Neodiprion lecontei (redheaded pine sawfly)
KEGG pathway nlo00100
Organism: Neodiprion lecontei (redheaded pine sawfly) (Eukaryotes > Animals > Insects > Hymenoptera)
Derived from the reference map by orthology, which does not show that the pathway is active here.
Class: Metabolism > Lipid metabolism

Reactions:
Isofucosterol => beta-Sitosterol. Isofucosterol + NADPH + H+ <=> beta-Sitosterol + NADP+ (R07488, EC 1.3.1.-). Catalysed by Delta24-sterol reductase: 107217630.
24-Methylenecholesterol => Campesterol. 24-Methylenecholesterol + NADPH + H+ <=> Campesterol + NADP+ (R07493, EC 1.3.1.-). Catalysed by Delta24-sterol reductase: 107217630.
Zymosterol <=> 5alpha-Cholest-8-en-3beta-ol. Zymosterol + NADPH + H+ <=> 5alpha-Cholest-8-en-3beta-ol + NADP+ (R07498, EC 1.3.1.72). Catalysed by Delta24-sterol reductase: 107217630.
24-Methylenecholesterol => 24-epi-Campesterol. 24-Methylenecholesterol + NADPH + H+ <=> 24-epi-Campesterol + NADP+ (R11096, EC 1.3.1.-). Catalysed by Delta24-sterol reductase: 107217630.
Lanosterol <=> 24,25-Dihydrolanosterol. Lanosterol + NADPH + H+ <=> 24,25-Dihydrolanosterol + NADP+ (R03689, EC 1.3.1.72). Catalysed by Delta24-sterol reductase: 107217630.
14-Demethyllanosterol <=> 4,4-Dimethyl-5alpha-cholesta-8-en-3beta-ol. 14-Demethyllanosterol + NADPH + H+ <=> 4,4-Dimethyl-5alpha-cholesta-8-en-3beta-ol + NADP+ (R07499, EC 1.3.1.72). Catalysed by Delta24-sterol reductase: 107217630.
7-Dehydrodesmosterol <=> 7-Dehydrocholesterol. 7-Dehydrodesmosterol + NADPH + H+ <=> 7-Dehydrocholesterol + NADP+ (R07507, EC 1.3.1.72). Catalysed by Delta24-sterol reductase: 107217630.
Lathosterol <=> 5alpha-Cholesta-7,24-dien-3beta-ol. Lathosterol + NADP+ <=> 5alpha-Cholesta-7,24-dien-3beta-ol + NADPH + H+ (R05703, EC 1.3.1.72). Catalysed by Delta24-sterol reductase: 107217630.
Cholesterol <=> Desmosterol. Cholesterol + NADP+ <=> Desmosterol + H+ + NADPH (R01457, EC 1.3.1.72). Catalysed by Delta24-sterol reductase: 107217630.
Cholesterol <=> Cholesterol ester. Acyl-CoA + Cholesterol <=> CoA + Cholesterol ester (R01461, EC 2.3.1.26). Catalysed by sterol O-acyltransferase: 107224311.
Cholesterol ester => Cholesterol. Cholesterol ester + H2O <=> Cholesterol + Fatty acid (R01462, EC 3.1.1.13). Catalysed by lysosomal acid lipase/cholesteryl ester hydrolase: 107220657, 107224549, 124294960, 107221041, 107221496.
